A KEGG organism pathway
Organism: Cuculus canorus (common cuckoo) (Eukaryotes > Animals > Birds > other Neoaves)
The steps and any description are KEGG's general ones. This genome's genes are matched to them by orthology.
Only part of this genome's gene assignments is listed here.

Interactions and regulation (reference wiring, genes placed by orthology)
  L-Glutamate is linked to GRM1/GRM5, GRM2 group (GRM2, GRM3, GRM4, GRM7, GRM8), GRIN3A group (GRIN3A, GRIN3B, GRIN1, GRIN2A, GRIN2B, GRIN2C, GRIN2D), GRIA1 group (GRIA1, GRIA2, GRIA3, GRIA4), GRIK1 group (GRIK1, GRIK2, GRIK3, GRIK4) and SLC1A1 group (SLC1A1, SLC1A2, SLC1A3, SLC1A7, 104064649 [SLC1A6], 104062071 [SLC1A7]) (relation type not given).
  GRM1/GRM5 activates 104058397 [GNAQ]/128850251 [GNAQ] and GNAS.
  104058397 [GNAQ]/128850251 [GNAQ] activates PLCB4/PLCB1/PLCB2.
  PLCB4/PLCB1/PLCB2 is linked to PRKCA/PRKCB/PRKCG via Diacylglycerol.
  GNAS activates ADCY1 group (ADCY1, ADCY2, ADCY3, ADCY5, ADCY6, ADCY7, ADCY8, ADCY9).
  ADCY1 group is linked to PRKACB via 3',5'-Cyclic AMP.
  GRM2 group activates GNB5 group (GNB5, GNAI3, GNAI1, GNAI2, GNB1, GNB3, GNG4, GNG5, GNG7, GNG10, GNG11, GNGT2, GNG13, GNG2, GNG12, GNB4, 104055938 [GNAO], 104066478 [GNG3], 128849854 [GNG3]).
  GNB5 group inhibits ADCY1 group.
  Calcium cation/Sodium cation is linked to GRIN3A group (relation type not given).
  Sodium cation is linked to GRIA1 group (relation type not given).
  L-Adrenaline/L-Noradrenaline is linked to ADRA1D/ADRA1B/ADRA1A, ADRB1/ADRB2, ADRA2A group (ADRA2A, ADRA2B, ADRA2C, 104065591 [ADRA2C]) and SLC6A2 (relation type not given).
  ADRA1D/ADRA1B/ADRA1A activates GNA11/104058397 [GNAQ]/128850251 [GNAQ].
  GNA11/104058397 [GNAQ]/128850251 [GNAQ] activates PLCB4/PLCB1/PLCB2.
  ADRA2A group activates GNB5 group.
  ADRB1/ADRB2 activates GNAS.
  L-Adrenaline/L-Noradrenaline is linked to SLC18A2/SLC18A1 (relation type not given).
  Sodium cation/Calcium cation is linked to GRIK1 group (relation type not given).
  L-Glutamate is linked to SLC17A6/SLC17A8/SLC17A7 (relation type not given).
  Histamine is linked to HRH1, HRH2/104054940 [HRH2] and HRH3 (relation type not given).
  HRH3 activates GNB5 group.
  HRH2/104054940 [HRH2] activates GNAS.
  HRH1 activates GNA11/104058397 [GNAQ]/128850251 [GNAQ].
  Histamine is linked to SLC18A2/SLC18A1 (relation type not given).
  4-Aminobutanoate is linked to GABBR2, GABRA5 group (GABRA5, GABRA2, GABRA4, GABRA1, GABRA6, GABRA3, GABRB3, GABRB1, GABRB2, GABRD, GABRG1, GABRG2, GABRG3, GABRP, 104069029 [GABRE], 104063140 [GABRP], 104069031 [GABRQ]) and SLC6A1 group (SLC6A1, SLC6A12, SLC6A13, 104056358 [SLC6A1], 104057207 [SLC6A11]) (relation type not given).
  GABBR2 activates GNB5 group.
  Glycine is linked to GLRA1/GLRB/GLRA3 and SLC6A9/SLC6A5 (relation type not given).
  Cl- is linked to GLRA1/GLRB/GLRA3 (relation type not given).
  4-Aminobutanoate is linked to SLC32A1/104061033 [SLC32A] (relation type not given).
  ATP/ADP/UTP is linked to P2RY2/P2RY4/P2RY6 (relation type not given).
  P2RY2/P2RY4/P2RY6 activates GNA11/104058397 [GNAQ]/128850251 [GNAQ].
  Acetylcholine is linked to CHRM3/CHRM5, CHRM2/CHRM4 and CHRNA3 group (CHRNA3, CHRNA4, CHRNA7, CHRNB4, CHRNA6, 104062611 [CHRNA7]) (relation type not given).
  CHRM2/CHRM4 activates GNB5 group.
  CHRM3/CHRM5 activates GNA11/104058397 [GNAQ]/128850251 [GNAQ].
  Glycine is linked to SLC32A1/104061033 [SLC32A] (relation type not given).
  ADP/UDP-glucose is linked to P2RY13/P2RY12/P2RY14 (relation type not given).
  P2RY13/P2RY12/P2RY14 activates GNB5 group.
  ATP is linked to P2RX3 group (P2RX3, P2RX4, P2RX5, P2RX6) (relation type not given).
  ATP is linked to ADORA1/104060027 [ADORA3] (relation type not given).
  ADORA1/104060027 [ADORA3] activates GNAS.
  Adenosine is linked to ADORA2A/ADORA2B (relation type not given).
  ADORA2A/ADORA2B activates GNB5 group.
  Sodium cation/Calcium cation is linked to P2RX3 group (relation type not given).
  ACHE is linked to CHAT via Choline.
  CHAT is linked to SLC18A3 via Acetylcholine.
  Sodium cation/Calcium cation is linked to CHRNA3 group (relation type not given).
  POMC activates MC3R/MC4R.
  MC3R/MC4R activates GNAS.
  ATP is linked to SLC17A9 (relation type not given).
  Dopamine is linked to DRD1, DRD5/104067950 [DRD5] and DRD2/DRD3/DRD4 (relation type not given).
  DRD1 activates 104058397 [GNAQ]/128850251 [GNAQ].
  DRD2/DRD3/DRD4 activates GNB5 group.
  GNB5 group inhibits ADCY5.
  DRD5/104067950 [DRD5] activates GNAL/GNAS.
  GNAL/GNAS activates ADCY5.
  ADCY5 is linked to PRKACB via 3',5'-Cyclic AMP.
  Dopamine is linked to SLC18A2/SLC18A1 (relation type not given).
  AGRP inhibits MC3R/MC4R.
  POMC activates OGFR group (OGFR, OGFRL1, OPRD1, OPRK1, OPRL1, OPRM1).
  OGFR group activates GNB5 group.
  TAC1 activates 104066991 [TACR1].
  104066991 [TACR1] activates GNA11/104058397 [GNAQ]/128850251 [GNAQ].
  Serotonin is linked to HTR2A/HTR2B/HTR2C, HTR6/HTR7/104064521 [HTR7], HTR1F group (HTR1F, HTR1A, HTR1B, HTR1E, HTR1D, HTR5A, 104068626 [HTR5]), HTR3A/104062019 [HTR3] and SLC6A4/104058916 [SLC6A4] (relation type not given).
  HTR1F group activates GNB5 group.
  HTR6/HTR7/104064521 [HTR7] activates GNAS.
  HTR2A/HTR2B/HTR2C activates GNA11/104058397 [GNAQ]/128850251 [GNAQ].
  TAC1 activates TACR2.
  TACR2 activates GNA11/104058397 [GNAQ]/128850251 [GNAQ].
  TACR3 activates GNA11/104058397 [GNAQ]/128850251 [GNAQ].
  Sodium cation is linked to HTR3A/104062019 [HTR3] (relation type not given).
  Serotonin is linked to SLC18A2/SLC18A1 (relation type not given).

Genes
  CHAT (104065088): choline O-acetyltransferase [K00623; EC 2.3.1.6]
  ACHE (104062043): acetylcholinesterase [K01049; EC 3.1.1.7]
  PRKCA (104061975): protein kinase C alpha type isoform X1 [K02677; EC 2.7.11.13]
  CHRM2 (104058951): muscarinic acetylcholine receptor M2 [K04130]
  CHRM3 (104059541): muscarinic acetylcholine receptor M3 [K04131]
  CHRM4 (104067289): muscarinic acetylcholine receptor M4 [K04132]
  CHRM5 (104059031): muscarinic acetylcholine receptor M5 [K04133]
  ADRA1A (104065656): adrenergic receptor alpha-1A [K04135]
  ADRA1B (104062909): adrenergic receptor alpha-1B [K04136]
  ADRA1D (104064512): adrenergic receptor alpha-1D [K04137]
  ADRA2A (104065659): adrenergic receptor alpha-2A [K04138]
  ADRA2B (104066995): alpha-2B adrenergic receptor [K04139]
  ADRA2C (104062564): adrenergic receptor alpha-2C [K04140]
  104065591: adrenergic receptor alpha-2C [K04140]
  ADRB1 (104067814): adrenergic receptor beta-1 [K04141]
  ADRB2 (104065541): adrenergic receptor beta-2 [K04142]
  DRD1 (104065551): dopamine receptor D1 [K04144]
  DRD2 (104068870): dopamine receptor D2 [K04145]
  DRD3 (104055797): dopamine receptor D3 [K04146]
  DRD4 (104064429): dopamine receptor D4 [K04147]
  HRH1 (104064610): histamine receptor H1 [K04149]
  104054940: histamine receptor H2 [K04150]
  HRH2 (104065611): histamine receptor H2 [K04150]
  HRH3 (104061177): histamine H3 receptor [K04151]
  HTR1F (104055992): 5-hydroxytryptamine receptor 1 [K04153]
  HTR1A (104058118): 5-hydroxytryptamine receptor 1 [K04153]
  HTR1B (104062670): 5-hydroxytryptamine receptor 1 [K04153]
  HTR1E (104062692): 5-hydroxytryptamine receptor 1 [K04153]
  HTR1D (104063559): 5-hydroxytryptamine receptor 1 [K04153]
  HTR2A (104056499): 5-hydroxytryptamine receptor 2 [K04157]
  HTR2B (104063176): 5-hydroxytryptamine receptor 2 [K04157]
  HTR2C (104063652): 5-hydroxytryptamine receptor 2 [K04157]
  HTR5A (104057031): 5-hydroxytryptamine receptor 5 [K04161]
  104068626: 5-hydroxytryptamine receptor 5 [K04161]
  HTR6 (104055117): 5-hydroxytryptamine receptor 6 [K04162]
  104064521: 5-hydroxytryptamine receptor 7 [K04163]
  HTR7 (104067953): 5-hydroxytryptamine receptor 7 [K04163]
  MC3R (104057370): melanocortin 3 receptor [K04201]
  MC4R (104066785): melanocortin 4 receptor [K04202]
  OPRD1 (104057962): delta-type opioid receptor [K04213]
  OPRK1 (104064824): kappa-type opioid receptor [K04214]
  OPRM1 (104067593): mu-type opioid receptor [K04215]
  OPRL1 (104060896): nociceptin receptor [K04216]
  104066991: tachykinin receptor 1 [K04222]
  TACR2 (104063118): tachykinin receptor 2 [K04223]
  TACR3 (104068736): tachykinin receptor 3 [K04224]
  ADORA1 (104058999): adenosine receptor A1 [K04265]
  ADORA2A (104068475): adenosine receptor A2a [K04266]
  ADORA2B (104057145): adenosine receptor A2b [K04267]
  104060027: adenosine receptor A3-like isoform X1 [K04268]
  P2RY2 (104064117): P2Y purinoceptor 2 [K04269]
  P2RY4 (104054327): P2Y purinoceptor 4 [K04271]
  P2RY6 (104064116): P2Y purinoceptor 6 [K04272]
  P2RY12 (104065241): P2Y purinoceptor 12 [K04298]
  P2RY14 (104065239): P2Y purinoceptor 14 [K04299]
  PRKACB (104055210): cAMP-dependent protein kinase catalytic subunit beta [K04345; EC 2.7.11.11]
  GNG12 (104066569): guanine nucleotide-binding protein G(I)/G(S)/G(O) subunit gamma-12 [K04347]
  104055938: guanine nucleotide-binding protein G(o) subunit alpha [K04534]
  GNB1 (104059828): guanine nucleotide-binding protein G(I)/G(S)/G(T) subunit beta-1 [K04536]
  GNB4 (104057849): guanine nucleotide-binding protein subunit beta-4 isoform X1 [K04538]
  GNB5 (104055250): guanine nucleotide-binding protein subunit beta-5 [K04539]
  104066478: guanine nucleotide-binding protein G(I)\/G(S)\/G(O) subunit gamma-3 [K04540]
  128849854: guanine nucleotide-binding protein G(I)\/G(S)\/G(O) subunit gamma-3 [K04540]
  GNG4 (104060348): guanine nucleotide-binding protein G(I)/G(S)/G(O) subunit gamma-4 [K04541]
  GNG5 (104055224): guanine nucleotide-binding protein G(I)/G(S)/G(O) subunit gamma-5 [K04542]
  GNG7 (104065761): guanine nucleotide-binding protein G(I)/G(S)/G(O) subunit gamma-7 [K04543]
  GNG10 (104065718): guanine nucleotide-binding protein G(I)/G(S)/G(O) subunit gamma-10 [K04545]
  GNG11 (104057515): guanine nucleotide-binding protein G(I)/G(S)/G(O) subunit gamma-11 [K04546]
  GNG13 (104060386): guanine nucleotide-binding protein G(I)/G(S)/G(O) subunit gamma-13 [K04547]
  GNGT2 (104068261): guanine nucleotide-binding protein G(I)/G(S)/G(O) subunit gamma-T2 [K04549]
  GRM1 (104056752): metabotropic glutamate receptor 1 [K04603]
  GRM5 (104064101): metabotropic glutamate receptor 5 [K04604]
  GRM2 (104066755): metabotropic glutamate receptor 2 [K04605]
  GRM3 (104066136): metabotropic glutamate receptor 3 [K04606]
  GRM4 (104067091): metabotropic glutamate receptor 4 [K04607]
  GRM7 (104063588): metabotropic glutamate receptor 7 [K04609]
  GRM8 (104055283): metabotropic glutamate receptor 8 [K04610]
  GABBR2 (104061186): gamma-aminobutyric acid type B receptor [K04615]
  GNAI3 (104062293): guanine nucleotide-binding protein G(k) subunit alpha [K04630]
  GNAI1 (104066031): guanine nucleotide-binding protein G(i) subunit alpha-1 [K04630]
  GNAI2 (104066710): guanine nucleotide-binding protein G(i) subunit alpha-2 [K04630]
  GNAS (104067485): guanine nucleotide-binding protein G(s) subunit alpha isoform X2 [K04632]
  GNAL (104065506): guanine nucleotide-binding protein G(olf) subunit alpha isoform X3 [K04633]
  104058397: guanine nucleotide-binding protein G(q) subunit alpha [K04634]
  128850251: guanine nucleotide-binding protein G(q) subunit alpha-like [K04634]
  GNA11 (104064195): guanine nucleotide-binding protein subunit alpha-11 isoform X1 [K04635]
  CHRNA3 (104056910): nicotinic acetylcholine receptor alpha-3 [K04805]
  CHRNA4 (104060837): nicotinic acetylcholine receptor alpha-4 [K04806]
  CHRNA6 (104062636): nicotinic acetylcholine receptor alpha-6 [K04808]
  CHRNA7 (104054366): nicotinic acetylcholine receptor alpha-7 [K04809]
  104062611: nicotinic acetylcholine receptor alpha-7 [K04809]
  CHRNB4 (104056897): nicotinic acetylcholine receptor beta-4 [K04815]
  104062019: 5-hydroxytryptamine receptor 3 [K04819]
  HTR3A (104068917): 5-hydroxytryptamine receptor 3 [K04819]
  104056358: solute carrier family 6 (neurotransmitter transporter, GABA) member 1 [K05034]
  SLC6A1 (104057209): solute carrier family 6 (neurotransmitter transporter, GABA) member 1 [K05034]
  SLC6A2 (104056806): solute carrier family 6 (neurotransmitter transporter, noradrenalin) member 2 [K05035]
  SLC6A4 (104057138): solute carrier family 6 (neurotransmitter transporter, serotonin) member 4 [K05037]
  104058916: solute carrier family 6 (neurotransmitter transporter, serotonin) member 4 [K05037]
  SLC6A9 (104057567): solute carrier family 6 (neurotransmitter transporter, glycine) member 5/9 [K05038]
  SLC6A5 (104062172): solute carrier family 6 (neurotransmitter transporter, glycine) member 5/9 [K05038]
  104057207: solute carrier family 6 (neurotransmitter transporter, GABA) member 11 [K05044]
  SLC6A12 (104055912): solute carrier family 6 (neurotransmitter transporter, betaine/GABA) member 12 [K05045]
  SLC6A13 (104055910): solute carrier family 6 (neurotransmitter transporter, GABA) member 13 [K05046]
  GABRA5 (104056663): gamma-aminobutyric acid receptor subunit alpha [K05175]
  GABRA2 (104058444): gamma-aminobutyric acid receptor subunit alpha [K05175]
  GABRA4 (104058445): gamma-aminobutyric acid receptor subunit alpha [K05175]
  GABRA1 (104062918): gamma-aminobutyric acid receptor subunit alpha [K05175]
  GABRA6 (104062925): gamma-aminobutyric acid receptor subunit alpha [K05175]
  GABRA3 (104069030): gamma-aminobutyric acid receptor subunit alpha [K05175]
  GABRB3 (104056662): gamma-aminobutyric acid receptor subunit beta [K05181]
  GABRB1 (104058446): gamma-aminobutyric acid receptor subunit beta [K05181]
  GABRB2 (104062917): gamma-aminobutyric acid receptor subunit beta [K05181]
  GABRD (104059829): gamma-aminobutyric acid receptor subunit delta [K05184]
  104069029: gamma-aminobutyric acid receptor subunit epsilon [K05185]
  GABRG1 (104058443): gamma-aminobutyric acid receptor subunit gamma [K05186]
  GABRG2 (104062919): gamma-aminobutyric acid receptor subunit gamma [K05186]
  GABRG3 (104066351): gamma-aminobutyric acid receptor subunit gamma [K05186]
  104063140: gamma-aminobutyric acid receptor subunit pi [K05189]
  GABRP (104065598): gamma-aminobutyric acid receptor subunit pi [K05189]
  104069031: gamma-aminobutyric acid receptor subunit theta [K05192]
  GLRA1 (104059686): glycine receptor alpha-1 [K05193]
  GLRA3 (104063972): glycine receptor alpha-3 [K05195]
  GLRB (104063517): glycine receptor beta [K05196]
  GRIA1 (104059713): glutamate receptor 1 [K05197]
  GRIA2 (104063515): glutamate receptor 2 [K05198]
  GRIA3 (104068496): glutamate receptor 3 [K05199]
  GRIA4 (104059428): glutamate receptor 4 [K05200]
  GRIK1 (104064797): glutamate receptor, ionotropic kainate 1 [K05201]
  GRIK2 (104062434): glutamate receptor, ionotropic kainate 2 [K05202]
  GRIK3 (104065354): glutamate receptor, ionotropic kainate 3 [K05203]
  GRIK4 (104067174): glutamate receptor, ionotropic kainate 4 [K05204]
  GRIN1 (104059141): glutamate receptor ionotropic, NMDA 1 [K05208]
  GRIN2A (104056332): glutamate receptor ionotropic, NMDA 2A [K05209]
  GRIN2B (104055470): glutamate receptor ionotropic, NMDA 2B [K05210]
  GRIN2C (104062014): glutamate receptor ionotropic, NMDA 2C [K05211]
  GRIN2D (104064248): glutamate receptor ionotropic, NMDA 2D [K05212]
  GRIN3A (104065724): glutamate receptor ionotropic, NMDA 3A [K05213]
  GRIN3B (104067749): glutamate receptor ionotropic, NMDA 3B [K05214]
  P2RX3 (104062056): P2X purinoceptor 3 [K05217]
  P2RX4 (104058853): P2X purinoceptor 4 [K05218]
  P2RX5 (104057151): P2X purinoceptor 5 [K05219]
  P2RX6 (104056129): P2X purinoceptor 6 [K05221]
  POMC (104061783): proopiomelanocortin [K05228]
  AGRP (104068332): agouti related protein [K05231]
  TAC1 (104060909): tachykinin 1 [K05239]
  SLC1A1 (104064000): solute carrier family 1 (neuronal/epithelial high affinity glutamate transporter), member 1 [K05612]
  SLC1A2 (104068936): solute carrier family 1 (glial high affinity glutamate transporter), member 2 [K05613]
  SLC1A3 (104060230): solute carrier family 1 (glial high affinity glutamate transporter), member 3 [K05614]
  104064649: solute carrier family 1 (high affinity glutamate/aspartate transporter), member 6 [K05617]
  SLC1A7 (104060139): solute carrier family 1 (glutamate transporter), member 7 [K05618]
  104062071: solute carrier family 1 (glutamate transporter), member 7 [K05618]
  DRD5 (104058064): D(1B) dopamine receptor [K05840]
  104067950: D(1) dopamine receptor [K05840]
  PLCB4 (104055376): 1-phosphatidylinositol 4,5-bisphosphate phosphodiesterase beta-4 isoform X1 [K05858; EC 3.1.4.11]
  PLCB1 (104055439): 1-phosphatidylinositol 4,5-bisphosphate phosphodiesterase beta-1 [K05858; EC 3.1.4.11]
  PLCB2 (104064431): 1-phosphatidylinositol 4,5-bisphosphate phosphodiesterase beta-2 [K05858; EC 3.1.4.11]
  GNB3 (104064366): guanine nucleotide-binding protein G(I)/G(S)/G(T) subunit beta-3 isoform X1 [K07825]
  GNG2 (104057421): guanine nucleotide-binding protein G(I)/G(S)/G(O) subunit gamma-2 [K07826]
  ADCY1 (104065956): LOW QUALITY PROTEIN: adenylate cyclase type 1 [K08041; EC 4.6.1.1]
  ADCY2 (104067554): adenylate cyclase type 2 [K08042; EC 4.6.1.1]
  ADCY3 (104061819): adenylate cyclase type 3 [K08043; EC 4.6.1.1]
  ADCY5 (104067688): adenylate cyclase type 5 [K08045; EC 4.6.1.1]
  ADCY6 (104055011): adenylate cyclase type 6 [K08046; EC 4.6.1.1]
  ADCY7 (104068389): adenylate cyclase type 7 [K08047; EC 4.6.1.1]
  ADCY8 (104058511): adenylate cyclase type 8 isoform X1 [K08048; EC 4.6.1.1]
  ADCY9 (104068131): adenylate cyclase type 9 isoform X1 [K08049; EC 4.6.1.1]
  SLC18A2 (104067776): MFS transporter, DHA1 family, solute carrier family 18 (vesicular amine transporter), member A1/2 [K08155]
  SLC18A1 (104068561): MFS transporter, DHA1 family, solute carrier family 18 (vesicular amine transporter), member A1/2 [K08155]
  P2RY13 (104065271): P2Y purinoceptor 13 [K08388]
  SLC17A6 (104062150): MFS transporter, ACS family, solute carrier family 17 (sodium-dependent inorganic phosphate cotransporter), member 6/7/8 [K12302]
  SLC17A8 (104068652): MFS transporter, ACS family, solute carrier family 17 (sodium-dependent inorganic phosphate cotransporter), member 6/7/8 [K12302]
  SLC17A7 (128849794): MFS transporter, ACS family, solute carrier family 17 (sodium-dependent inorganic phosphate cotransporter), member 6/7/8 [K12302]
  SLC17A9 (104061185): MFS transporter, ACS family, solute carrier family 17 (sodium-dependent inorganic phosphate cotransporter), member 9 [K12303]
  SLC5A7 (104056630): solute carrier family 5 (high affinity choline transporter), member 7 [K14387]
  104064189: solute carrier family 5 (high affinity choline transporter), member 7 [K14387]
  SLC18A3 (104065098): MFS transporter, DHA1 family, solute carrier family 18 (vesicular acetylcholine transporter), member A3 [K14636]
  104061033: solute carrier family 32 (vesicular inhibitory amino acid transporter) [K15015]
  SLC32A1 (104063231): solute carrier family 32 (vesicular inhibitory amino acid transporter) [K15015]
  PRKCB (104065068): protein kinase C beta type isoform X1 [K19662; EC 2.7.11.13]
  PRKCG (104064246): protein kinase C gamma type [K19663; EC 2.7.11.13]
  OGFR (104061188): opioid growth factor receptor [K27951]
  OGFRL1 (104062709): opioid growth factor receptor [K27951]

Name of this pathway: Neuroactive ligand signaling - Cuculus canorus (common cuckoo)
KEGG pathway cuca04082
Class: Environmental Information Processing > Signaling molecules and interaction
